Lelliottia_amnigena_S47_bc47__testmultiplegenomes_RAST_fbamodel_SEED_model (TheMEMOLab/SalmonMicrobialGenomeAtlas_SMGA): Valine, leucine and isoleucine degradation
Organism: Lelliottia amnigena
7 reactions and 8 genes.
The model file names no subsystems; reactions are grouped by the subsystem or pathway that their identifiers have in BiGG, VMH, KEGG or MetaCyc, so a group may be only a fragment of its pathway.

reaction | equation | compartment | EC | gene rule | PMID
rxn02933_c0: (2S,3S)-3-hydroxy-2-methylbutanoyl-CoA:NAD+ oxidoreductase | NAD + 2-methyl-3-hydroxy-butyryl-CoA ⇌ NADH + H+ + 2-Methylacetoacetyl-CoA | cytosol_0 | 1.1.1.178, 1.1.1.35 | Lelliottia_amnigena_S47_bc47__testmultiplegenomes.RAST.CDS.4144 or Lelliottia_amnigena_S47_bc47__testmultiplegenomes.RAST.CDS.4142 or Lelliottia_amnigena_S47_bc47__testmultiplegenomes.RAST.CDS.264 or Lelliottia_amnigena_S47_bc47__testmultiplegenomes.RAST.CDS.263 or Lelliottia_amnigena_S47_bc47__testmultiplegenomes.RAST.CDS.4143 | -
rxn00676_c0: acetyl CoA propanoyl CoA 2 C acetyltransferase | Acetyl-CoA + Propionyl-CoA ⇌ CoA + 2-Methylacetoacetyl-CoA | cytosol_0 | 2.3.1.16, 2.3.1.9 | Lelliottia_amnigena_S47_bc47__testmultiplegenomes.RAST.CDS.4141 or Lelliottia_amnigena_S47_bc47__testmultiplegenomes.RAST.CDS.262 | -
rxn01575_c0: L-Isoleucine:2-oxoglutarate aminotransferase | 2-Oxoglutarate + L-Isoleucine ⇌ L-Glutamate + 3MOP | cytosol_0 | 2.6.1.42 | Lelliottia_amnigena_S47_bc47__testmultiplegenomes.RAST.CDS.4067 | -
rxn00903_c0: L-Valine:2-oxoglutarate aminotransferase | 2-Oxoglutarate + L-Valine ⇌ L-Glutamate + 3-Methyl-2-oxobutanoate | cytosol_0 | 2.6.1.42, 2.6.1.6 | Lelliottia_amnigena_S47_bc47__testmultiplegenomes.RAST.CDS.4067 | -
rxn00806_c0: L-Leucine:2-oxoglutarate aminotransferase | 2-Oxoglutarate + L-Leucine ⇌ L-Glutamate + 4MOP | cytosol_0 | 2.6.1.42, 2.6.1.6, 2.6.1.67 | Lelliottia_amnigena_S47_bc47__testmultiplegenomes.RAST.CDS.4067 | -
rxn02949_c0: (S)-3-Hydroxyisobutyryl-CoA hydro-lyase | H2O + Methacrylyl-CoA ⇌ (S)-3-Hydroxyisobutyryl-CoA | cytosol_0 | 4.2.1.17 | Lelliottia_amnigena_S47_bc47__testmultiplegenomes.RAST.CDS.4144 or Lelliottia_amnigena_S47_bc47__testmultiplegenomes.RAST.CDS.264 or Lelliottia_amnigena_S47_bc47__testmultiplegenomes.RAST.CDS.4142 or Lelliottia_amnigena_S47_bc47__testmultiplegenomes.RAST.CDS.263 or Lelliottia_amnigena_S47_bc47__testmultiplegenomes.RAST.CDS.4143 | -
rxn02934_c0: (2S,3S)-3-Hydroxy-2-methylbutanoyl-CoA hydro-liase | 2-methyl-3-hydroxy-butyryl-CoA ⇌ H2O + Tiglyl-CoA | cytosol_0 | 4.2.1.17 | Lelliottia_amnigena_S47_bc47__testmultiplegenomes.RAST.CDS.4143 or Lelliottia_amnigena_S47_bc47__testmultiplegenomes.RAST.CDS.263 or Lelliottia_amnigena_S47_bc47__testmultiplegenomes.RAST.CDS.264 or Lelliottia_amnigena_S47_bc47__testmultiplegenomes.RAST.CDS.4142 or Lelliottia_amnigena_S47_bc47__testmultiplegenomes.RAST.CDS.4144 | -